Organism: Secale cereale
Source: MapMan bin assignment (PLAZA 5.0)

Genes assigned to this bin (9):
GWHGASIY003498, GWHGASIY034025, GWHGASIY004207, GWHGASIY014646, GWHGASIY009537, GWHGASIY015573, GWHGASIY013675, GWHGASIY003304, GWHGASIY001614

MapMan bin: Protein modification > phosphorylation > TKL protein kinase superfamily > protein kinase (Extensin)
Identifier: 18.4.1.18
Parent bin: Protein modification > phosphorylation > TKL protein kinase superfamily
